Na+-translocating NADH dehydrogenase in Antarcticibacterium flavum JB01H24

Genome GCF_006159205.1 (Bacteroidota); 6 of 7 orthologous groups present.

- NqrA, Na+-transporting NADH:ubiquinone oxidoreductase, subunit NqrA (COG1726; EC 7.2.1.1): FHG64_RS13590 (WP_139066913.1, 447 aa)
- NqrB, Na+-transporting NADH:ubiquinone oxidoreductase, subunit NqrB (COG1805; EC 7.2.1.1): FHG64_RS13595 (WP_139066914.1, 394 aa)
- NqrC, Na+-transporting NADH:ubiquinone oxidoreductase, subunit NqrC (COG2869; EC 7.2.1.1): FHG64_RS13600 (WP_139066915.1, 246 aa)
- NqrD, Na+-transporting NADH:ubiquinone oxidoreductase, subunit NqrD (COG1347; EC 7.2.1.1): FHG64_RS13605 (WP_139066916.1, 255 aa)
- NqrE, Na+-transporting NADH:ubiquinone oxidoreductase, subunit NqrE (COG2209; EC 7.2.1.1): FHG64_RS13610 (WP_139066917.1, 204 aa)
- NqrF, Na+-transporting NADH:ubiquinone oxidoreductase, subunit NqrF (COG2871; EC 7.2.1.1): FHG64_RS13615 (WP_139066918.1, 429 aa)
Not found in this genome: NqrM (COG2991)
